Glyoxylate and dicarboxylate metabolism - Superficieibacter sp. HKU1
KEGG pathway supe00630
Organism: Superficieibacter sp. HKU1 (Prokaryotes > Bacteria > Enterobacteria > Superficieibacter)
Genes are placed on KEGG's reference pathway by orthology. The organism may not use every step.
Class: Metabolism > Carbohydrate metabolism

Glyoxylate cycle (module M00012, complete in this genome)
1) Acetyl-CoA + Oxaloacetate <=> Citrate. Citrate + CoA <=> Acetyl-CoA + H2O + Oxaloacetate (R00351, EC 2.3.3.1). Catalysed by citrate synthase: P0H77_07645.
2) Citrate <=> cis-Aconitate. Citrate <=> cis-Aconitate + H2O (R01325, EC 4.2.1.3). Catalysed by aconitate hydratase: acnA (P0H77_10110); aconitate hydratase 2 / 2-methylisocitrate dehydratase: acnB (P0H77_04770).
3) cis-Aconitate <=> Isocitrate. Isocitrate <=> cis-Aconitate + H2O (R01900, EC 4.2.1.3). Catalysed by aconitate hydratase: acnA; aconitate hydratase 2 / 2-methylisocitrate dehydratase: acnB.
4) Isocitrate => Glyoxylate. Isocitrate <=> Succinate + Glyoxylate (R00479, EC 4.1.3.1). Catalysed by isocitrate/methylisocitrate lyase: aceA (P0H77_21405).
5) Acetyl-CoA + Glyoxylate <=> (S)-Malate. (S)-Malate + CoA <=> Acetyl-CoA + H2O + Glyoxylate (R00472, EC 2.3.3.9). Catalysed by malate synthase: aceB (P0H77_21410).
6) (S)-Malate <=> Oxaloacetate. (S)-Malate + NAD+ <=> Oxaloacetate + NADH + H+ (R00342, EC 1.1.1.37). Catalysed by malate dehydrogenase: mdh (P0H77_02835).

Further reactions
* Acetyl-CoA => Acetoacetyl-CoA. 2 Acetyl-CoA <=> CoA + Acetoacetyl-CoA (R00238, EC 2.3.1.9). Catalysed by acetyl-CoA C-acetyltransferase: P0H77_17540.
* 2-Phosphoglycolate => Glycolate. 2-Phosphoglycolate + H2O <=> Glycolate + Orthophosphate (R01334, EC 3.1.3.18). Catalysed by phosphoglycolate phosphatase: gph (P0H77_02075).
* Hydrogen peroxide => Oxygen. 2 Hydrogen peroxide <=> Oxygen + 2 H2O (R00009, EC 1.11.1.6). Catalysed by catalase: katE (P0H77_09975), katA (P0H77_14705).
* Glycine => L-Serine. 5,10-Methylenetetrahydrofolate + Glycine + H2O <=> Tetrahydrofolate + L-Serine (R00945, EC 2.1.2.1). Catalysed by glycine hydroxymethyltransferase: P0H77_15910.
* Hydroxypyruvate => D-Glycerate. D-Glycerate + NAD+ <=> Hydroxypyruvate + NADH + H+ (R01388, EC 1.1.1.81). Catalysed by glyoxylate/hydroxypyruvate/2-ketogluconate reductase: ghrB (P0H77_01225); glyoxylate/hydroxypyruvate reductase: ghrA (P0H77_09205), P0H77_17055.
* Hydroxypyruvate => D-Glycerate. D-Glycerate + NADP+ <=> Hydroxypyruvate + NADPH + H+ (R01392, EC 1.1.1.79, 1.1.1.81). Catalysed by glyoxylate/hydroxypyruvate/2-ketogluconate reductase: ghrB; glyoxylate/hydroxypyruvate reductase: ghrA, P0H77_17055.
* Glycine => Ammonia. Glycine + Tetrahydrofolate + NAD+ <=> 5,10-Methylenetetrahydrofolate + Ammonia + CO2 + NADH + H+ (R01221, EC 1.4.1.27). Catalysed by glycine cleavage system P protein (glycine dehydrogenase): gcvP (P0H77_17805); dihydrolipoyl dehydrogenase: lpdA (P0H77_04755); glycine cleavage system T protein (aminomethyltransferase): gcvT (P0H77_17815); glycine cleavage system H protein: gcvH (P0H77_17810).
* Formate <=> CO2. Formate + NAD+ <=> H+ + CO2 + NADH (R00519, EC 1.17.1.9). Catalysed by formate dehydrogenase major subunit: fdhF (P0H77_17645), fdnG (P0H77_22635); formate dehydrogenase iron-sulfur subunit: fdxH (P0H77_22640); formate dehydrogenase subunit gamma: fdoI (P0H77_22645).
* Glycolaldehyde <=> Glycolate. Glycolaldehyde + NAD+ + H2O <=> Glycolate + NADH + H+ (R01333, EC 1.2.1.21). Catalysed by lactaldehyde dehydrogenase / glycolaldehyde dehydrogenase: aldA (P0H77_10655).
* Glycolate <=> Glyoxylate. Glycolate + NADP+ <=> Glyoxylate + NADPH + H+ (R00465, EC 1.1.1.79). Catalysed by glyoxylate/hydroxypyruvate/2-ketogluconate reductase: ghrB; glyoxylate/hydroxypyruvate reductase: ghrA, P0H77_17055.
* L-Glutamate => L-Glutamine. ATP + L-Glutamate + Ammonia <=> ADP + Orthophosphate + L-Glutamine (R00253, EC 6.3.1.2). Catalysed by glutamine synthetase: glnA (P0H77_22820).
* D-Glycerate <=> 2-Hydroxy-3-oxopropanoate. D-Glycerate + NAD+ <=> 2-Hydroxy-3-oxopropanoate + NADH + H+ (R01745, EC 1.1.1.60). Catalysed by 2-hydroxy-3-oxopropionate reductase: garR (P0H77_19685).
* D-Glycerate <=> 2-Hydroxy-3-oxopropanoate. D-Glycerate + NADP+ <=> 2-Hydroxy-3-oxopropanoate + NADPH + H+ (R01747, EC 1.1.1.60). Catalysed by 2-hydroxy-3-oxopropionate reductase: garR.
* D-Glycerate => 2-Phospho-D-glycerate. D-Glycerate + ATP <=> 2-Phospho-D-glycerate + ADP (R08572, EC 2.7.1.165). Catalysed by glycerate 2-kinase: P0H77_17255, garK (P0H77_19680).
* Acetate => Acetyl-CoA. ATP + Acetate + CoA <=> AMP + Diphosphate + Acetyl-CoA (R00235, EC 6.2.1.1). Catalysed by acetyl-CoA synthetase: acs (P0H77_21010).
* 4-Hydroxy-2-oxoglutarate <=> Pyruvate + Glyoxylate (R00470, EC 4.1.3.42). Catalysed by 2-dehydro-3-deoxyphosphogluconate aldolase / (4S)-4-hydroxy-2-oxoglutarate aldolase: kdgA (P0H77_12855).
* N-Formylderivatives => Formate. 10-Formyltetrahydrofolate + H2O <=> Formate + Tetrahydrofolate (R00944, EC 3.5.1.10). Catalysed by formyltetrahydrofolate deformylase: purU (P0H77_12130).

Compounds on the reference map, across all species
Oxygen; CO2; Ammonia; Pyruvate; Acetyl-CoA; L-Glutamate; 2-Oxoglutarate; Hydrogen peroxide; Acetate; Oxaloacetate; Glycine; Succinate; Glyoxylate; Formate; L-Glutamine; L-Serine; Succinyl-CoA; Propanoyl-CoA; Glycerone phosphate; Butanoyl-CoA; (S)-Malate; Citrate; Glycolate; Hydroxypyruvate; 3-Phospho-D-glycerate; Oxalate; D-Glycerate; Glycolaldehyde; Isocitrate; Oxalyl-CoA; Acetoacetyl-CoA; cis-Aconitate; meso-Tartaric acid; 2-Phospho-D-glycerate; (S)-Methylmalonyl-CoA; Formyl-CoA; Crotonoyl-CoA; Pentanoyl-CoA; (R,R)-Tartaric acid; Dihydroxyfumarate; 2-Phosphoglycolate; 4-Hydroxy-2-oxoglutarate; 2-Hydroxy-3-oxopropanoate; D-Ribulose 1,5-bisphosphate; (R)-Methylmalonyl-CoA; Ethylene glycol; Mesaconate; 3-Ethylmalate; 3-Oxalomalate; 3-Propylmalate; Formyl phosphate; 2-Hydroxy-3-oxoadipate; 2-Hydroxy-3-oxosuccinate; trans-2,3-Epoxysuccinate; (R)-3-Hydroxybutanoyl-CoA; L-threo-3-Methylaspartate; L-Malyl-CoA; L-erythro-3-Methylmalyl-CoA; 2-Methylfumaryl-CoA; N-Formylderivatives; (2S)-Ethylmalonyl-CoA; (2S)-Methylsuccinyl-CoA; (2R)-Ethylmalonyl-CoA; D-Ribulose 1-phosphate

Modules complete in this genome
* Glyoxylate cycle (M00012)
* Glycine cleavage system (M00621)

Related pathways
* Glycolysis / Gluconeogenesis; Citrate cycle (TCA cycle); Pentose phosphate pathway; Ascorbate and aldarate metabolism; Fatty acid degradation; Purine metabolism; Alanine, aspartate and glutamate metabolism; Glycine, serine and threonine metabolism; Pyruvate metabolism; Carbon fixation by Calvin cycle; Vitamin B6 metabolism; Nitrogen metabolism
